EMBL GEMs Frischella perrara PEB0191: Valine, leucine, and isoleucine metabolism
Organism: Frischella perrara PEB0191
15 reactions and 14 genes.
The model file names no subsystems; reactions are grouped by the subsystem or pathway that their identifiers have in BiGG, VMH, KEGG or MetaCyc, so a group may be only a fragment of its pathway.

reaction | equation | compartment | EC | gene rule | PMID
Acetolactate synthase | H+ + 2 Pyruvate => (S)-2-Acetolactate + CO2 | cytosol | 2.2.1.6 | (WP_039104135.1 and WP_082018227.1) or (WP_039105309.1 and WP_039106942.1) | -
Ketol-acid reductoisomerase (2,3-dihydroxy-3-methylbutanoate) | (R)-2,3-Dihydroxy-3-methylbutanoate + NADP+ <=> (S)-2-Acetolactate + H+ + NADPH | cytosol | 1.1.1.86 | WP_039104906.1 | -
Dihydroxy-acid dehydratase (2,3-dihydroxy-3-methylbutanoate) | (R)-2,3-Dihydroxy-3-methylbutanoate => 3-Methyl-2-oxobutanoate + H2O | cytosol | 4.2.1.9 | WP_039105305.1 | -
2-isopropylmalate synthase | 3-Methyl-2-oxobutanoate + Acetyl-CoA + H2O => 3-Carboxy-3-hydroxy-4-methylpentanoate + CoA + H+ | cytosol | 2.3.3.13 | WP_039105098.1 | -
2-isopropylmalate hydratase | 2-Isopropylmaleate + H2O <=> 3-Carboxy-3-hydroxy-4-methylpentanoate | cytosol | 4.2.1.33 | WP_039105093.1 and WP_039105095.1 | -
Valine transaminase | 2-Oxoglutarate + L-Valine <=> 3-Methyl-2-oxobutanoate + L-Glutamate | cytosol | 2.6.1.6 | WP_039105307.1 | -
Isoleucine transaminase | 2-Oxoglutarate + L-Isoleucine <=> (S)-3-Methyl-2-oxopentanoate + L-Glutamate | cytosol | 2.6.1.42 | WP_039105307.1 | -
Leucine transaminase (irreversible) | 4-Methyl-2-oxopentanoate + L-Glutamate => 2-Oxoglutarate + L-Leucine | cytosol | 2.6.1.67 | WP_039103714.1 or WP_039105307.1 | -
3-isopropylmalate dehydrogenase | 3-Carboxy-2-hydroxy-4-methylpentanoate + NAD+ => 3-Carboxy-4-methyl-2-oxopentanoate + H+ + NADH | cytosol | 1.1.1.85 | WP_039105097.1 | -
2-Oxo-4-methyl-3-carboxypentanoate decarboxylation | 3-Carboxy-4-methyl-2-oxopentanoate + H+ => 4-Methyl-2-oxopentanoate + CO2 | cytosol | 1.1.1.85 | WP_039105097.1 (can also be spontaneous) | -
3-isopropylmalate dehydratase | 3-Carboxy-2-hydroxy-4-methylpentanoate <=> 2-Isopropylmaleate + H2O | cytosol | 4.2.1.33 | WP_039105093.1 and WP_039105095.1 | -
L-threonine deaminase | L-Threonine => 2-Oxobutanoate + Ammonium | cytosol | 4.3.1.19 | WP_039105304.1 or WP_039106320.1 | -
2-aceto-2-hydroxybutanoate synthase | 2-Oxobutanoate + H+ + Pyruvate => (S)-2-Aceto-2-hydroxybutanoate + CO2 | cytosol | 2.2.1.6 | (WP_039104135.1 and WP_082018227.1) or (WP_039105309.1 and WP_039106942.1) | -
Ketol-acid reductoisomerase (2-Acetolactate) | (S)-2-Aceto-2-hydroxybutanoate + H+ + NADPH <=> (R)-2,3-Dihydroxy-3-methylpentanoate + NADP+ | cytosol | 1.1.1.86 | WP_039104906.1 | -
Dihydroxy-acid dehydratase (2,3-dihydroxy-3-methylpentanoate) | (R)-2,3-Dihydroxy-3-methylpentanoate => (S)-3-Methyl-2-oxopentanoate + H2O | cytosol | 4.2.1.9 | WP_039105305.1 | -

Genes: WP_039104135.1, WP_082018227.1, WP_039105309.1, WP_039106942.1, WP_039105305.1, WP_039105307.1, WP_039105097.1, WP_039105093.1, WP_039105095.1, WP_039105098.1, WP_039104906.1, WP_039103714.1, WP_039105304.1, WP_039106320.1